# COL5A1
Organism: Homo sapiens
Evidence: text mining, prediction, high-throughput screens or automatic expansion of pathway diagrams; not curated as such by hand
Identifier: P20908
Protein name: Collagen alpha-1(V) chain

Text-mined or predicted regulation:
1. SP7 (Transcription factor Sp7) induces transcription of COL5A1 [ExTRI, GEREDB; PMID 20888414]
2. Transcription factors without a cited paper, each regulates transcription of COL5A1: ARNT, CBX2, CLOCK, E2F7, ERG, FOXO1, HIF1A, HSF1, KDM5B, KLF4, MAFF, MAX, MAZ, MBD3, MNT, MYC, MYCN, MYOD1, NFYB, NR3C1, PBX3, PGR, RUNX2, SNAI2, SREBF2, STAT3, TP53, TP63, TWIST1, USF1, USF2, ZHX1, ZNF143, ZNF165, ZNF217, ZNF263 [ReMap, DoRothEA confidence D]; CEBPA, E2F1, EGR1, FOXA1, GATA2, HNF4A, RUNX1, SOX2, SPI1, STAT1 [PAZAR, DoRothEA confidence D]; CTCF, ESR1, GATA3 [PAZAR, ReMap, DoRothEA confidence B]; NR2F1, NR2F2 [ARACNe-GTEx, ReMap, DoRothEA confidence C]; TFAP2A [ENCODE-proximal, ReMap, DoRothEA confidence D]; TFAP2C [ENCODE-proximal, PAZAR, ReMap, DoRothEA confidence B]